EMBL GEMs Geobacter pickeringii G13: Lysine biosynthesis
Organism: Geobacter pickeringii G13
3 reactions and 1 gene.
The model file names no subsystems; reactions are grouped by the subsystem or pathway that their identifiers have in BiGG, VMH, KEGG or MetaCyc, so a group may be only a fragment of its pathway.

1. L-2,3,4,5-tetrahydrodipicolinate N2-acetyltransferase (THPAT), EC 2.3.1.89
   Acetyl-CoA + H2O + 2,3,4,5-Tetrahydrodipicolinate -> CoA + N-Acetyl-L-2-amino-6-oxopimelate  (cytosol)
   Genes: WP_084201356.1

2. E N-acetyl-L,L-diaminopimelate aminotransferase (ADAPAT), EC 2.6.1.-
   L-Glutamate + N-Acetyl-L-2-amino-6-oxopimelate <-> 2-Oxoglutarate + N6-Acetyl-LL-2,6-diaminoheptanedioate  (cytosol)

3. N-acetyl-L,L-diaminopimelate deacetylase (DAPDA), EC 3.5.1.47
   H2O + N6-Acetyl-LL-2,6-diaminoheptanedioate <-> LL-2,6-Diaminoheptanedioate + Acetate  (cytosol)